XMP biosynthesis via de novo pathway in Actinocatenispora thailandica

Class: Purine metabolism. Proteins placed by automatic annotation (unreviewed entries).

Sub-pathway: XMP from IMP
Step 1 of 1: IMP dehydrogenase (EC 1.1.1.205). Genes: guaB_2 (Athai_52980, A0A7R7DU23)
  IMP + NAD(+) + H2O = XMP + NADH + H(+) [RHEA:11708]
